L-arabinose degradation via L-ribulose in Bacteroides xylanisolvens

Class: Carbohydrate degradation. Proteins placed by automatic annotation (unreviewed entries).

Sub-pathway: D-xylulose 5-phosphate from L-arabinose (bacterial route)
Step 1 of 3: L-arabinose isomerase (EC 5.3.1.4). Genes: araA (GA574_05870, A0A1H4CDN9)
  beta-L-arabinopyranose = L-ribulose [RHEA:14821]
